Cagra.2243s0007 targets
Capsella grandiflora, PlantRegMap

Method: promoter scan with the factor's binding motif, no further support

Genes with the motif in their promoter (121):
Cagra.2381s0009, Cagra.0003s0013, Cagra.1378s0001, Cagra.0925s0072, Cagra.16111s0003, Cagra.0839s0009, Cagra.2179s0006, Cagra.8005s0028, Cagra.12924s0001, Cagra.1695s0032, Cagra.1696s0004, Cagra.0084s0085, Cagra.0751s0010, Cagra.0216s0036, Cagra.0084s0062, Cagra.1504s0041, Cagra.1225s0106, Cagra.2197s0010, Cagra.2864s0001, Cagra.0402s0075, Cagra.0876s0037, Cagra.3434s0008, Cagra.0612s0004, Cagra.1561s0056, Cagra.3696s0008,
Cagra.0248s0126, Cagra.1491s0002, Cagra.8005s0007, Cagra.0686s0035, Cagra.1036s0050, Cagra.1262s0025, Cagra.1225s0061, Cagra.9568s0005, Cagra.4395s0140, Cagra.21329s0001, Cagra.4399s0018, Cagra.0534s0022, Cagra.1725s0097, Cagra.0578s0077, Cagra.5641s0017, Cagra.3517s0040, Cagra.1225s0072, Cagra.0086s0054, Cagra.2238s0040, Cagra.6420s0002, Cagra.2306s0038, Cagra.1189s0043, Cagra.0026s0020, Cagra.0026s0021, Cagra.5013s0008,
Cagra.0216s0028, Cagra.4456s0016, Cagra.1051s0002, Cagra.1399s0007, Cagra.0096s0038, Cagra.1508s0088, Cagra.1696s0017, Cagra.2350s0007, Cagra.3501s0121, Cagra.1725s0098, Cagra.0277s0031, Cagra.4399s0017, Cagra.2692s0009, Cagra.1721s0003, Cagra.24541s0001, Cagra.1725s0054, Cagra.0026s0012, Cagra.3364s0012, Cagra.0448s0039, Cagra.10289s0002, Cagra.2954s0010, Cagra.3706s0031, Cagra.0807s0007, Cagra.3641s0004, Cagra.0844s0035,
Cagra.1725s0055, Cagra.1626s0013, Cagra.0876s0006, Cagra.1189s0044, Cagra.0149s0003, Cagra.16111s0002, Cagra.11220s0005, Cagra.22718s0001, Cagra.1157s0030, Cagra.3025s0008, Cagra.0683s0009, Cagra.11649s0001, Cagra.3696s0009, Cagra.2179s0037, Cagra.6133s0001, Cagra.10420s0002, Cagra.2098s0007, Cagra.1968s0074, Cagra.2519s0049, Cagra.18121s0015, Cagra.5222s0008, Cagra.0534s0035, Cagra.0084s0001, Cagra.1914s0006, Cagra.1914s0005,
Cagra.3814s0001, Cagra.0891s0089, Cagra.5180s0003, Cagra.3373s0009, Cagra.4396s0041, Cagra.0263s0012, Cagra.1671s0304, Cagra.4431s0002, Cagra.1383s0020, Cagra.14149s0001, Cagra.19634s0001, Cagra.3517s0039, Cagra.3793s0005, Cagra.0551s0005, Cagra.0062s0029, Cagra.0906s0005, Cagra.0578s0015, Cagra.4354s0004, Cagra.0001s0023, Cagra.7280s0001, Cagra.0551s0038
